Organism: Lolium perenne
Source: MapMan bin assignment (PLAZA 5.0)

Genes assigned to this bin (2):
- V3.Lp_chr3_0G3350
- V3.Lp_chr5_0G17556

MapMan bin: Cell cycle organisation > organelle division > plastid division > FtsZ ring placement > assembly factor (ARC3)
Identifier: 13.6.1.2.4
Parent bin: Cell cycle organisation > organelle division > plastid division > FtsZ ring placement
